# Cellular respiration > tricarboxylic acid cycle > succinate dehydrogenase complex > assembly

Organism: Aegilops tauschii
Source: MapMan bin assignment (PLAZA 5.0)

Cellular respiration > tricarboxylic acid cycle > succinate dehydrogenase complex > assembly > flavinylation factor (SDHAF2) (3):
- AET7Gv21342700
- AET5Gv20074700
- AET5Gv21030300

Cellular respiration > tricarboxylic acid cycle > succinate dehydrogenase complex > assembly > assembly factor (SDHAF4) (1):
- AET7Gv20289600

Identifier: 2.3.6.2
Parent bin: Cellular respiration > tricarboxylic acid cycle > succinate dehydrogenase complex
Child terms with annotated genes: Cellular respiration > tricarboxylic acid cycle > succinate dehydrogenase complex > assembly > flavinylation factor (SDHAF2) (3); Cellular respiration > tricarboxylic acid cycle > succinate dehydrogenase complex > assembly > assembly factor (SDHAF4) (1)
